One subsystem of EMBL GEMs Thermotoga neapolitana DSM 4359, a genome-scale metabolic model of Thermotoga neapolitana DSM 4359: 40 reactions and 15 genes.
The model file names no subsystems; reactions are grouped by the subsystem or pathway that their identifiers have in BiGG, VMH, KEGG or MetaCyc, so a group may be only a fragment of its pathway.

- Acyl carrier protein + ATP + Dodecanoate (n-C12:0) => AMP + Dodecanoyl-ACP (n-C12:0ACP) + Diphosphate in the cytosol. Acyl-[acyl-carrier-protein] synthetase  (n-C12:0) (EC 6.2.1.), no gene assigned.
- 2 D-Alanine + ATP <=> ADP + D-Alanyl-D-alanine + H+ + Phosphate in the cytosol. D-alanine-D-alanine ligase (reversible) (EC 6.3.2.4), encoded by WP_038066631.1.
- D-Alanyl-D-alanine + ATP + UDP-N-acetylmuramoyl-L-alanyl-D-gamma-glutamyl-meso-2,6-diaminopimelate => ADP + H+ + Phosphate + UDP-N-acetylmuramoyl-L-alanyl-D-glutamyl-meso-2,6-diaminopimeloyl-D-alanyl-D-alanine in the cytosol. UDP-N-acetylmuramoyl-L-alanyl-D-glutamyl-meso-2,6-diaminopimeloyl-D-alanyl-D-alanine synthetase (EC 6.3.2.10), no gene assigned.
- Undecaprenyl phosphate + UDP-N-acetylmuramoyl-L-alanyl-D-glutamyl-meso-2,6-diaminopimeloyl-D-alanyl-D-alanine => Undecaprenyl-diphospho-N-acetylmuramoyl-L-alanyl-D-glutamyl-meso-2,6-diaminopimeloyl-D-alanyl-D-alanine + UMP in the cytosol. Phospho-N-acetylmuramoyl-pentapeptide-transferase (meso-2,6-diaminopimelate) (EC 2.7.8.13), no gene assigned.
- UDP-N-acetyl-D-glucosamine + Undecaprenyl-diphospho-N-acetylmuramoyl-L-alanyl-D-glutamyl-meso-2,6-diaminopimeloyl-D-alanyl-D-alanine => H+ + Undecaprenyl-diphospho-N-acetylmuramoyl-(N-acetylglucosamine)-L-ala-D-glu-meso-2,6-diaminopimeloyl-D-ala-D-ala + UDP in the cytosol. UDP-N-acetylglucosamine-N-acetylmuramyl-(pentapeptide)pyrophosphoryl-undecaprenol N-acetylglucosamine transferase (EC 2.4.1.227), no gene assigned.
- Ethanolamine => Acetaldehyde + Ammonium in the cytosol. Ethanolamine ammonia-lyase (EC 4.3.1.7), no gene assigned.
- H2O + Tetradecanoyl-CoA (n-C14:0CoA) => Coenzyme A + H+ + Tetradecanoate (n-C14:0) in the cytosol. Fatty-acid-CoA thioesterase (tetradecanoate) (EC 3.1.2.2), no gene assigned.
- H2O + Octadecenoyl-CoA (n-C18:1CoA) => Coenzyme A + H+ + Octadecenoate (n-C18:1) in the cytosol. Fatty-acid-CoA thioesterase (octadecenoate), no gene assigned.
- ATP [cytosol] + Coenzyme A [cytosol] + H+ [periplasm] + Tetradecenoate (n-C14:1) [periplasm] => AMP [cytosol] + H+ [cytosol] + Diphosphate [cytosol] + Tetradecenoyl-CoA (n-C14:1CoA) [cytosol]. Fatty-acid-CoA ligase (tetradecenoate transport via vectoral Co-A coupling), no gene assigned.
- ATP [cytosol] + Coenzyme A [cytosol] + H+ [periplasm] + Hexadecanoate (n-C16:0) [periplasm] => AMP [cytosol] + H+ [cytosol] + Palmitoyl-CoA (n-C16:0CoA) [cytosol] + Diphosphate [cytosol]. Fatty-acid-CoA ligase (hexadecanoate transport via vectoral Co-A coupling), no gene assigned.
- ATP [cytosol] + Coenzyme A [cytosol] + H+ [periplasm] + Hexadecenoate (n-C16:1) [periplasm] => AMP [cytosol] + H+ [cytosol] + Hexadecenoyl-CoA (n-C16:1CoA) [cytosol] + Diphosphate [cytosol]. Fatty-acid-CoA ligase (hexadecenoate transport via vectoral Co-A coupling), no gene assigned.
- H2O + Hexadecenoyl-CoA (n-C16:1CoA) => Coenzyme A + H+ + Hexadecenoate (n-C16:1) in the cytosol. Fatty-acid-CoA thioesterase (hexadecenoate), no gene assigned.
- ATP [cytosol] + Coenzyme A [cytosol] + H+ [periplasm] + Octadecanoate (n-C18:0) [periplasm] => AMP [cytosol] + H+ [cytosol] + Diphosphate [cytosol] + Stearoyl-CoA (n-C18:0CoA) [cytosol]. Fatty-acid-CoA ligase (octadecanoate transport via vectoral Co-A coupling), no gene assigned.
- Acetyl-CoA + D-Glucosamine 1-phosphate => N-Acetyl-D-glucosamine 1-phosphate + Coenzyme A + H+ in the cytosol. Glucosamine-1-phosphate N-acetyltransferase (EC 2.3.1.157), encoded by WP_038067207.1.
- N-Acetyl-D-glucosamine 1-phosphate + H+ + UTP => Diphosphate + UDP-N-acetyl-D-glucosamine in the cytosol. UDP-N-acetylglucosamine diphosphorylase (EC 2.7.7.23), encoded by WP_038067207.1.
- Phosphoenolpyruvate + UDP-N-acetyl-D-glucosamine => Phosphate + UDP-N-acetyl-3-O-(1-carboxyvinyl)-D-glucosamine in the cytosol. UDP-N-acetylglucosamine 1-carboxyvinyltransferase (EC 2.5.1.7), encoded by WP_038066802.1.
- H+ + Nicotinamide adenine dinucleotide phosphate - reduced + UDP-N-acetyl-3-O-(1-carboxyvinyl)-D-glucosamine => Nicotinamide adenine dinucleotide phosphate + UDP-N-acetylmuramate in the cytosol. UDP-N-acetylenolpyruvoylglucosamine reductase (EC 1.3.1.98), encoded by WP_015919395.1.
- L-Alanine + ATP + UDP-N-acetylmuramate => ADP + H+ + Phosphate + UDP-N-acetylmuramoyl-L-alanine in the cytosol. UDP-N-acetylmuramoyl-L-alanine synthetase (EC 6.3.2.8), encoded by WP_015918950.1.
- ATP + D-Glutamate + UDP-N-acetylmuramoyl-L-alanine => ADP + H+ + Phosphate + UDP-N-acetylmuramoyl-L-alanyl-D-glutamate in the cytosol. UDP-N-acetylmuramoyl-L-alanyl-D-glutamate synthetase (EC 6.3.2.9), encoded by WP_015918947.1.
- Meso-2,6-Diaminoheptanedioate + ATP + UDP-N-acetylmuramoyl-L-alanyl-D-glutamate => ADP + H+ + Phosphate + UDP-N-acetylmuramoyl-L-alanyl-D-gamma-glutamyl-meso-2,6-diaminopimelate in the cytosol. UDP-N-acetylmuramoyl-L-alanyl-D-glutamyl-meso-2,6-diaminopimelate synthetase (EC 6.3.2.13), no gene assigned.
- CTP + D-Glucose 1-phosphate + H+ <=> Diphosphate + CDP-glucose in the cytosol. Alpha-D-glucose cytidylyltransferase (EC 2.7.7.33), no gene assigned.
- CDP-glucose => H2O + CDP-4-dehydro-6-deoxy-D-glucose in the cytosol. CDP glucose 4 6 dehydratase (EC 4.2.1.45), no gene assigned.
- H+ + Nicotinamide adenine dinucleotide - reduced + CDP-4-dehydro-6-deoxy-D-glucose => H2O + Nicotinamide adenine dinucleotide + CDP-4-dehydro-3-6-dideoxy-D-glucose in the cytosol. CDP 4 dehydro 6 deoxyglucose reductase, no gene assigned.
- H+ + Nicotinamide adenine dinucleotide - reduced + CDP-4-dehydro-3-6-dideoxy-D-glucose => Nicotinamide adenine dinucleotide + CDP-abequose in the cytosol. CDP abequose synthase, no gene assigned.
- CDP-abequose + Undecaprenyl diphosphate galactose-rhamnose-mannose => CDP + H+ + Undecaprenyl diphosphate galactose-rhamnose-mannose-abequose in the cytosol. Abequosyl transferase, no gene assigned.
- Acetyl-CoA + Undecaprenyl diphosphate galactose-rhamnose-mannose-abequose => Coenzyme A + Undecaprenyl diphosphate galactose-rhamnose-mannose-abequose-acetyl in the cytosol. O-antigen Acetyl-Transferase, no gene assigned.
- DTTP + D-Glucose 1-phosphate + H+ => DTDPglucose + Diphosphate in the cytosol. Glucose-1-phosphate thymidylyltransferase (EC 2.7.7.24), encoded by WP_012644920.1.
- DTDPglucose => DTDP-4-dehydro-6-deoxy-D-glucose + H2O in the cytosol. DTDPglucose 4,6-dehydratase (EC 4.2.1.46), encoded by WP_012644922.1.
- DTDP-4-dehydro-6-deoxy-D-glucose => DTDP-4-dehydro-6-deoxy-L-mannose in the cytosol. DTDP-4-dehydrorhamnose 3,5-epimerase (EC 5.1.3.13), encoded by WP_012644921.1.
- DTDP-4-dehydro-6-deoxy-L-mannose + H+ + Nicotinamide adenine dinucleotide phosphate - reduced => DTDP-L-rhamnose + Nicotinamide adenine dinucleotide phosphate in the cytosol. DTDP-4-dehydrorhamnose reductase (EC 1.1.1.133), encoded by WP_012644924.1.
- DTDP-L-rhamnose + Undecaprenyl diphosphate galactose => DTDP + H+ + Undecaprenyl diphosphate galactose-rhamnose in the cytosol. Rhamnosyl transferase, no gene assigned.
- GDP-D-mannose + Undecaprenyl diphosphate galactose-rhamnose => GDP + H+ + Undecaprenyl diphosphate galactose-rhamnose-mannose in the cytosol. Mannosyl transferase, no gene assigned.
- D-Glucose 1-phosphate + H+ + UTP => Diphosphate + UDPglucose in the cytosol. UTP-glucose-1-phosphate uridylyltransferase (irreversible) (EC 2.7.7.9), encoded by WP_038068019.1.
- H2O + 2 Nicotinamide adenine dinucleotide + UDPglucose => 3 H+ + 2 Nicotinamide adenine dinucleotide - reduced + UDP-D-glucuronate in the cytosol. UDPglucose 6-dehydrogenase (EC 1.1.1.22), encoded by WP_012644967.1.
- D-Fructose 6-phosphate + L-Glutamine => D-Glucosamine 6-phosphate + L-Glutamate in the cytosol. Glutamine-fructose-6-phosphate transaminase (EC 2.6.1.16), encoded by WP_041437512.1.
- H2O + Undecaprenyl diphosphate => H+ + Phosphate + Undecaprenyl phosphate in the cytosol. Undecaprenyl-diphosphatase, encoded by WP_015920097.1.
- 2 H+ + Undecaprenyl phosphate + UDPgalactose => UMP + Undecaprenyl diphosphate galactose in the cytosol. Undecaprenol-phosphate galactosephosphotransferase, no gene assigned.
- H2O + Undecaprenyl diphosphate => H+ + Phosphate + Undecaprenyl phosphate in the extracellular space. Undecaprenyl-diphosphatase (periplasm), encoded by WP_015920097.1.
- GDP-D-mannose + H2O => GMP + 2 H+ + D-Mannose 1-phosphate in the cytosol. GDP-mannose phyrophosphatase (EC 3.6.1.21), no gene assigned.
- GDP + H+ + D-Mannose 1-phosphate => GDP-D-mannose + Phosphate in the cytosol. Mannose-1-phosphate guanylyltransferase (GDP) (EC 2.7.7.22), encoded by WP_038067891.1.

Genes: WP_038066631.1, WP_038067207.1, WP_012644920.1, WP_038068019.1, WP_041437512.1, WP_038067891.1, WP_012644921.1, WP_012644924.1, WP_012644922.1, WP_038066802.1, WP_015918947.1, WP_015918950.1, WP_015919395.1, WP_015920097.1, WP_012644967.1

Subsystem: Cell Envelope Biosynthesis